Escherichia coli CRE1

Carbohydrate-active enzymes of this genome, by CAZy family (locus or protein name [GenBank protein]).
Taxonomy ID: 562
Lineage: cellular organisms; Bacteria; Pseudomonadati; Pseudomonadota; Gammaproteobacteria; Enterobacterales; Enterobacteriaceae; Escherichia
Glycoside Hydrolases (GH) in 50 proteins; GlycosylTransferases (GT) in 33 proteins; Polysaccharide Lyases (PL) in 1 proteins; Carbohydrate Esterases (CE) in 4 proteins; Carbohydrate-Binding Modules (CBM) in 8 proteins

GH1
  EJC48_08075 [QAZ81097.1]
  EJC48_12680 [QAZ81909.1]
  EJC48_24665 [QAZ84009.1]
  EJC48_06895 [QAZ80895.1]
GH2
  EJC48_25250 [QAZ84112.1]
  EJC48_09080 [QAZ81270.1]
  EJC48_18400 [QAZ82908.1]
GH3
  EJC48_04185 (BglX) [QAZ80410.1]
  EJC48_22735 [QAZ83668.1]
GH4
  EJC48_14790 [QAZ82271.1]
  EJC48_01905 [QAZ80018.1]
GH8
  EJC48_11315 [QAZ81683.1]
GH13
  EJC48_11545 [QAZ81718.1]
  EJC48_02870 [QAZ80196.1]
  EJC48_15435 (TreC) [QAZ82387.1]
GH23
  EJC48_08460 (MltC) [QAZ84256.1]
  EJC48_16280 [QAZ82531.1]
  EJC48_06255 (MltF) [QAZ80786.1]
  EJC48_23070 [QAZ83732.1]
GH23+CBM50+CBM50
  EJC48_17420 [QAZ82732.1]
GH24
  EJC48_17845 [QAZ82808.1]
  EJC48_24875 [QAZ84048.1]
  EJC48_20950 [QAZ83361.1]
GH25
  EJC48_04030 [QAZ80381.1]
GH31
  EJC48_13510 [QAZ82047.1]
  EJC48_12070 [QAZ81810.1]
GH32
  EJC48_05315 [QAZ80614.1]
GH36
  EJC48_22055 [QAZ83550.1]
GH37
  EJC48_23090 [QAZ83736.1]
  EJC48_11255 (TreF) [QAZ81671.1]
GH38
  EJC48_20185 [QAZ83231.1]
GH63
  EJC48_09105 [QAZ81273.1]
GH73
  EJC48_22605 (FlgJ) [QAZ83642.1]
GH77
  EJC48_10720 [QAZ81572.1]
GH102
  EJC48_07385 [QAZ80986.1]
GH103
  EJC48_06820 [QAZ80880.1]
GH186
  EJC48_22445 [QAZ84356.1]
  EJC48_24070 [QAZ83906.1]
GHnc
  EJC48_11540 [QAZ81717.1]
  EJC48_01115 [QAZ79870.1]
  EJC48_03255 [QAZ80260.1]
  EJC48_07755 [QAZ81044.1]
  EJC48_01730 [QAZ79983.1]
  EJC48_25770 [QAZ84390.1]
  EJC48_26090 [QAZ84443.1]
  EJC48_00425 [QAZ79758.1]
  EJC48_22685 (YceG) [QAZ83658.1]
GT2
  EJC48_18480 [QAZ82922.1]
  EJC48_04780 [QAZ80514.1]
  EJC48_11830 [QAZ81768.1]
  EJC48_11325 [QAZ81685.1]
  EJC48_22450 (MdoH) [QAZ83612.1]
GT4
  EJC48_01010 (fragment) [QAZ79852.1]
  EJC48_03800 [QAZ80343.1]
  EJC48_01005 (fragment) [QAZ79851.1]
  EJC48_11895 [QAZ81781.1]
GT5
  EJC48_10795 (GlgA) [QAZ81586.1]
GT8
  EJC48_11880 [QAZ81778.1]
  EJC48_11885 [QAZ81779.1]
  EJC48_11870 [QAZ81776.1]
GT9
  EJC48_11900 (RfaQ) [QAZ81782.1]
  EJC48_11850 [QAZ81772.1]
  EJC48_11855 (RfaC) [QAZ81773.1]
GT19
  EJC48_17255 [QAZ82706.1]
GT20
  EJC48_02710 [QAZ80170.1]
GT25
  EJC48_11865 [QAZ81775.1]
GT26
  EJC48_13065 [QAZ81974.1]
GT28
  EJC48_16800 (MurG) [QAZ82621.1]
GT30
  EJC48_11905 [QAZ81783.1]
GT35
  EJC48_10790 [QAZ81585.1]
  EJC48_10725 [QAZ81573.1]
GT51
  EJC48_10610 [QAZ81551.1]
  EJC48_17095 [QAZ82676.1]
  EJC48_06060 [QAZ80748.1]
  EJC48_09765 [QAZ81397.1]
GT83
  EJC48_04795 [QAZ80517.1]
GT119
  EJC48_19715 (RodA) [QAZ83155.1]
  EJC48_16795 [QAZ82620.1]
GT120
  EJC48_13060 [QAZ81973.1]
GT121
  EJC48_11860 [QAZ81774.1]
PL12
  EJC48_01015 [QAZ79853.1]
CE8
  EJC48_20395 [QAZ83263.1]
CE9
  EJC48_09395 (NagA) [QAZ81328.1]
CE11
  EJC48_16830 [QAZ82627.1]
CEnc
  EJC48_15840 [QAZ82450.1]
CBM34+GH13
  EJC48_18655 [QAZ82954.1]
CBM48+GH13
  EJC48_10810 [QAZ81589.1]
  EJC48_10805 [QAZ81588.1]
CBM50
  EJC48_02505 (MepM) [QAZ80131.1]
  EJC48_07890 [QAZ81062.1]
  EJC48_06645 (LysM) [QAZ80850.1]
  EJC48_07060 (NlpD) [QAZ80926.1]